Clusters of the STRING functional association network
Organism: Coniella lustricola

Dynactin complex, and Actin capping: A0A2T3A5A0 (Dynactin p62 family-domain-containing protein); A0A2T3A8Q5 (Trimeric LpxA-like protein); A0A2T3ABD1 (Putative dynactin subunit); A0A2T3ADV6 (Uncharacterized protein); A0A2T3AMA0 (F-actin-capping protein subunit alpha); A0A2T3AME9 (F-actin-capping protein subunit beta)
Dynein complex: A0A2T2ZXB9 (WD40-repeat-containing domain protein); A0A2T3A9H3 (Dynein light chain); A0A2T3A9N7 (Dynein light intermediate chain-domain-containing protein); A0A2T3AE50 (Robl_LC7 domain-containing protein); A0A2T3AH92 (Putative dynein light chain protein)
Galactose oxidase, central domain, and Opy2 protein: A0A2T2ZT46 (SH3 domain-containing protein); A0A2T2ZTQ5 (Uncharacterized protein); A0A2T2ZYM6 (Uncharacterized protein); A0A2T3A119 (Actin interacting protein 3-domain-containing protein); A0A2T3A8K0 (Uncharacterized protein); A0A2T3A8V8 (Opy2 domain-containing protein); A0A2T3A9N6 (Opy2 domain-containing protein); A0A2T3AJS9 (Uncharacterized protein)
Actin binding, and Actin cortical patch localization: A0A2T2ZSE3 (DUF2013 domain-containing protein); A0A2T2ZVA9 (Uncharacterized protein); A0A2T2ZVD4 (Actin-related protein 2/3 complex subunit 5); A0A2T2ZWT5 (Uncharacterized protein); A0A2T2ZWX2 (Uncharacterized protein); A0A2T2ZYG8 (ASST-domain-containing protein); A0A2T2ZYU5 (Uncharacterized protein); A0A2T3A089 (Adenylyl cyclase-associated protein); A0A2T3A111 (Actin-related protein 2/3 complex subunit 3); A0A2T3A1E9 (Putative actin binding protein); A0A2T3A1V3 (ASST-domain-containing protein); A0A2T3A2D6 (Uncharacterized protein); A0A2T3A2K7 (ASST-domain-containing protein); A0A2T3A2N8 (BAR domain-containing protein); A0A2T3A2S2 (Fimbrin); A0A2T3A340 (Uncharacterized protein); A0A2T3A3G2 (Uncharacterized protein); A0A2T3A5H5 (Uncharacterized protein); A0A2T3A5U7 (Nineteen complex-related protein 2-domain-containing protein); A0A2T3A600 (Putative actin-2 protein); A0A2T3A681 (Uncharacterized protein); A0A2T3A6U7 (Actin-related protein 2); A0A2T3A7I3 (Uncharacterized protein); A0A2T3A851 (Myosin-binding striated muscle assembly central-domain-containing prot); A0A2T3A860 (Actin-like protein 3); A0A2T3AAE3 (ASST-domain-containing protein); A0A2T3AAW7 (Arp2/3 complex 34 kDa subunit); A0A2T3AB04 (BAR domain-domain-containing protein); A0A2T3ACF2 (Actin-related protein 2/3 complex subunit); A0A2T3ADH9 (ASST-domain-containing protein); A0A2T3ADL1 (WH2 domain-containing protein); A0A2T3AE01 (Uncharacterized protein); A0A2T3AEP1 (Peroxin 8); A0A2T3AFB4 (Myosin-1); SLX4 (Structure-specific endonuclease subunit SLX4); A0A2T3AHQ8 (ADF-H domain-containing protein); A0A2T3AI13 (Uncharacterized protein); A0A2T3AJ74 (Profilin); A0A2T3AK02 (Uncharacterized protein); A0A2T3AK47 (Uncharacterized protein); A0A2T3AKZ3 (GMF family protein); A0A2T3ALL6 (Uncharacterized protein); A0A2T3ALQ0 (Uncharacterized protein); A0A2T3ALY6 (Actin-related protein 2/3 complex subunit 4); A0A2T3AM25 (SH3 domain-containing protein); A0A2T3AN69 (ASST-domain-containing protein)
RHO GTPases Activate WASPs and WAVEs, and Actin cortical patch: A0A2T2ZSE3 (DUF2013 domain-containing protein); A0A2T2ZVA9 (Uncharacterized protein); A0A2T2ZVD4 (Actin-related protein 2/3 complex subunit 5); A0A2T2ZWX2 (Uncharacterized protein); A0A2T3A089 (Adenylyl cyclase-associated protein); A0A2T3A111 (Actin-related protein 2/3 complex subunit 3); A0A2T3A1E9 (Putative actin binding protein); A0A2T3A2D6 (Uncharacterized protein); A0A2T3A2N8 (BAR domain-containing protein); A0A2T3A2S2 (Fimbrin); A0A2T3A600 (Putative actin-2 protein); A0A2T3A6U7 (Actin-related protein 2); A0A2T3A860 (Actin-like protein 3); A0A2T3AAW7 (Arp2/3 complex 34 kDa subunit); A0A2T3AB04 (BAR domain-domain-containing protein); A0A2T3ACF2 (Actin-related protein 2/3 complex subunit); A0A2T3ADL1 (WH2 domain-containing protein); A0A2T3AE01 (Uncharacterized protein); A0A2T3AFB4 (Myosin-1); SLX4 (Structure-specific endonuclease subunit SLX4); A0A2T3AJ74 (Profilin); A0A2T3AKZ3 (GMF family protein); A0A2T3ALL6 (Uncharacterized protein); A0A2T3ALQ0 (Uncharacterized protein); A0A2T3ALY6 (Actin-related protein 2/3 complex subunit 4); A0A2T3AM25 (SH3 domain-containing protein)
RHO GTPases Activate WASPs and WAVEs, and Actin-depolymerising factor homology domain: A0A2T2ZSE3 (DUF2013 domain-containing protein); A0A2T2ZVA9 (Uncharacterized protein); A0A2T2ZVD4 (Actin-related protein 2/3 complex subunit 5); A0A2T3A089 (Adenylyl cyclase-associated protein); A0A2T3A111 (Actin-related protein 2/3 complex subunit 3); A0A2T3A1E9 (Putative actin binding protein); A0A2T3A2S2 (Fimbrin); A0A2T3A600 (Putative actin-2 protein); A0A2T3A6U7 (Actin-related protein 2); A0A2T3A860 (Actin-like protein 3); A0A2T3AAW7 (Arp2/3 complex 34 kDa subunit); A0A2T3ACF2 (Actin-related protein 2/3 complex subunit); A0A2T3AE01 (Uncharacterized protein); SLX4 (Structure-specific endonuclease subunit SLX4); A0A2T3AJ74 (Profilin); A0A2T3AKZ3 (GMF family protein); A0A2T3ALQ0 (Uncharacterized protein); A0A2T3ALY6 (Actin-related protein 2/3 complex subunit 4)
Arp2/3 protein complex, and Arp2/3 complex binding: A0A2T2ZSE3 (DUF2013 domain-containing protein); A0A2T2ZVD4 (Actin-related protein 2/3 complex subunit 5); A0A2T3A111 (Actin-related protein 2/3 complex subunit 3); A0A2T3A6U7 (Actin-related protein 2); A0A2T3A860 (Actin-like protein 3); A0A2T3AAW7 (Arp2/3 complex 34 kDa subunit); A0A2T3ACF2 (Actin-related protein 2/3 complex subunit); SLX4 (Structure-specific endonuclease subunit SLX4); A0A2T3AKZ3 (GMF family protein); A0A2T3ALQ0 (Uncharacterized protein); A0A2T3ALY6 (Actin-related protein 2/3 complex subunit 4)
Arp2/3 protein complex: A0A2T2ZVD4 (Actin-related protein 2/3 complex subunit 5); A0A2T3A111 (Actin-related protein 2/3 complex subunit 3); A0A2T3A6U7 (Actin-related protein 2); A0A2T3A860 (Actin-like protein 3); A0A2T3AAW7 (Arp2/3 complex 34 kDa subunit); A0A2T3ACF2 (Actin-related protein 2/3 complex subunit)
Sequestering of actin monomers, and Actinin-type actin-binding domain, conserved site: A0A2T3A1E9 (Putative actin binding protein); A0A2T3A2S2 (Fimbrin); A0A2T3A600 (Putative actin-2 protein); A0A2T3AE01 (Uncharacterized protein); A0A2T3AJ74 (Profilin)
Plasma membrane organization, and WH2 domain: A0A2T2ZWX2 (Uncharacterized protein); A0A2T3A2N8 (BAR domain-containing protein); A0A2T3AB04 (BAR domain-domain-containing protein); A0A2T3ADL1 (WH2 domain-containing protein); A0A2T3AFB4 (Myosin-1); A0A2T3ALL6 (Uncharacterized protein)
Arylsulfotransferase-like, and Small GTPase binding: A0A2T2ZYG8 (ASST-domain-containing protein); A0A2T2ZYU5 (Uncharacterized protein); A0A2T3A1V3 (ASST-domain-containing protein); A0A2T3A2K7 (ASST-domain-containing protein); A0A2T3A340 (Uncharacterized protein); A0A2T3A3G2 (Uncharacterized protein); A0A2T3A5H5 (Uncharacterized protein); A0A2T3A681 (Uncharacterized protein); A0A2T3A7I3 (Uncharacterized protein); A0A2T3AAE3 (ASST-domain-containing protein); A0A2T3ADH9 (ASST-domain-containing protein); A0A2T3AK47 (Uncharacterized protein)
Arylsulfotransferase-like, and Small GTPase binding: A0A2T2ZYG8 (ASST-domain-containing protein); A0A2T3A3G2 (Uncharacterized protein); A0A2T3A681 (Uncharacterized protein); A0A2T3A7I3 (Uncharacterized protein); A0A2T3ADH9 (ASST-domain-containing protein); A0A2T3AK47 (Uncharacterized protein)
Mixed, incl. Phosphatase complex, and Cyclin A/B1/B2 associated events during G2/M transition: A0A2T2ZS40 (Kinase-like domain-containing protein); A0A2T2ZSC4 (Serine/threonine-protein phosphatase); A0A2T2ZTG0 (Serine/threonine-protein phosphatase); A0A2T2ZU97 (Serine/threonine-protein phosphatase); A0A2T2ZV27 (Kinase-like domain-containing protein); A0A2T2ZW20 (WD40-repeat-containing domain protein); A0A2T2ZWP5 (Serine/threonine-protein phosphatase); A0A2T3A094 (Leucine carboxyl methyltransferase 1); A0A2T3A2D8 (Protein phosphatase PP2A regulatory subunit B); A0A2T3A2T6 (C3H1-type domain-containing protein); A0A2T3A2W7 (Mob1/phocein); A0A2T3A327 (TAP42-like family protein); A0A2T3A370 (Component of IIS longevity pathway SMK-1-domain-containing protein); A0A2T3A4K3 (Kinase-like domain-containing protein); A0A2T3A5B6 (Putative phosphatase regulatory subunit-domain-containing protein); A0A2T3A5R5 (Kinase-like domain-containing protein); A0A2T3A8J5 (Metallophos domain-containing protein); A0A2T3A985 (Serine/threonine kinase); A0A2T3AAN0 (Kinase-like domain-containing protein); A0A2T3ABH8 (Protein phosphatase methylesterase 1); A0A2T3AC92 (Uncharacterized protein); A0A2T3ACU0 (Serine/threonine-protein phosphatase 2A activator); A0A2T3ADE0 (C2H2-type domain-containing protein); A0A2T3ADR0 (Phosphatase inhibitor-domain-containing protein); A0A2T3ADS6 (Conidiophore development protein hymA); A0A2T3AEK4 (Uncharacterized protein); A0A2T3AFG7 (Uncharacterized protein); A0A2T3AG54 (S-adenosyl-L-methionine-dependent methyltransferase); A0A2T3AGJ0 (RAM signaling pathway protein); A0A2T3AGS6 (Serine/threonine-protein phosphatase 2A activator); A0A2T3AHY1 (mRNA stability protein); A0A2T3AIE0 (S-adenosyl-L-methionine-dependent methyltransferase); A0A2T3AJD7 (Serine/threonine-protein phosphatase); A0A2T3AJP8 (Serine/threonine-protein phosphatase 2A 56 kDa regulatory subunit); A0A2T3AK69 (TIP41-like family-domain-containing protein); A0A2T3AKX4 (Cell morphogenesis N-terminal-domain-containing protein); A0A2T3AMI1 (Uncharacterized protein); A0A2T3AMZ3 (SET domain-containing protein); A0A2T3AN52 (Armadillo-type protein)
Phosphatase complex, and Cyclin A/B1/B2 associated events during G2/M transition: A0A2T2ZSC4 (Serine/threonine-protein phosphatase); A0A2T2ZTG0 (Serine/threonine-protein phosphatase); A0A2T2ZU97 (Serine/threonine-protein phosphatase); A0A2T2ZWP5 (Serine/threonine-protein phosphatase); A0A2T3A094 (Leucine carboxyl methyltransferase 1); A0A2T3A2D8 (Protein phosphatase PP2A regulatory subunit B); A0A2T3A327 (TAP42-like family protein); A0A2T3A370 (Component of IIS longevity pathway SMK-1-domain-containing protein); A0A2T3A5B6 (Putative phosphatase regulatory subunit-domain-containing protein); A0A2T3A8J5 (Metallophos domain-containing protein); A0A2T3ABH8 (Protein phosphatase methylesterase 1); A0A2T3ACU0 (Serine/threonine-protein phosphatase 2A activator); A0A2T3ADR0 (Phosphatase inhibitor-domain-containing protein); A0A2T3AEK4 (Uncharacterized protein); A0A2T3AFG7 (Uncharacterized protein); A0A2T3AG54 (S-adenosyl-L-methionine-dependent methyltransferase); A0A2T3AGS6 (Serine/threonine-protein phosphatase 2A activator); A0A2T3AIE0 (S-adenosyl-L-methionine-dependent methyltransferase); A0A2T3AJD7 (Serine/threonine-protein phosphatase); A0A2T3AJP8 (Serine/threonine-protein phosphatase 2A 56 kDa regulatory subunit); A0A2T3AK69 (TIP41-like family-domain-containing protein); A0A2T3AMZ3 (SET domain-containing protein); A0A2T3AN52 (Armadillo-type protein)
Magnesium-dependent protein serine/threonine phosphatase complex, and Cyclin A/B1/B2 associated events during G2/M transition: A0A2T2ZSC4 (Serine/threonine-protein phosphatase); A0A2T2ZU97 (Serine/threonine-protein phosphatase); A0A2T2ZWP5 (Serine/threonine-protein phosphatase); A0A2T3A094 (Leucine carboxyl methyltransferase 1); A0A2T3A2D8 (Protein phosphatase PP2A regulatory subunit B); A0A2T3A327 (TAP42-like family protein); A0A2T3A370 (Component of IIS longevity pathway SMK-1-domain-containing protein); A0A2T3A8J5 (Metallophos domain-containing protein); A0A2T3ABH8 (Protein phosphatase methylesterase 1); A0A2T3ACU0 (Serine/threonine-protein phosphatase 2A activator); A0A2T3AFG7 (Uncharacterized protein); A0A2T3AGS6 (Serine/threonine-protein phosphatase 2A activator); A0A2T3AJD7 (Serine/threonine-protein phosphatase); A0A2T3AJP8 (Serine/threonine-protein phosphatase 2A 56 kDa regulatory subunit); A0A2T3AK69 (TIP41-like family-domain-containing protein); A0A2T3AMZ3 (SET domain-containing protein); A0A2T3AN52 (Armadillo-type protein)
CTLA4 inhibitory signaling, and Protein methylesterase activity: A0A2T2ZWP5 (Serine/threonine-protein phosphatase); A0A2T3A2D8 (Protein phosphatase PP2A regulatory subunit B); A0A2T3AJP8 (Serine/threonine-protein phosphatase 2A 56 kDa regulatory subunit); A0A2T3AMZ3 (SET domain-containing protein); A0A2T3AN52 (Armadillo-type protein)
Protein phosphatase 4 complex, and PTPA superfamily: A0A2T3A370 (Component of IIS longevity pathway SMK-1-domain-containing protein); A0A2T3ACU0 (Serine/threonine-protein phosphatase 2A activator); A0A2T3AFG7 (Uncharacterized protein); A0A2T3AGS6 (Serine/threonine-protein phosphatase 2A activator); A0A2T3AJD7 (Serine/threonine-protein phosphatase)
Mixed, incl. Septum digestion after cytokinesis, and Apoptotic execution phase: A0A2T2ZS40 (Kinase-like domain-containing protein); A0A2T2ZV27 (Kinase-like domain-containing protein); A0A2T2ZW20 (WD40-repeat-containing domain protein); A0A2T3A2T6 (C3H1-type domain-containing protein); A0A2T3A2W7 (Mob1/phocein); A0A2T3A4K3 (Kinase-like domain-containing protein); A0A2T3A5R5 (Kinase-like domain-containing protein); A0A2T3A985 (Serine/threonine kinase); A0A2T3AAN0 (Kinase-like domain-containing protein); A0A2T3AC92 (Uncharacterized protein); A0A2T3ADE0 (C2H2-type domain-containing protein); A0A2T3ADS6 (Conidiophore development protein hymA); A0A2T3AGJ0 (RAM signaling pathway protein); A0A2T3AHY1 (mRNA stability protein); A0A2T3AKX4 (Cell morphogenesis N-terminal-domain-containing protein); A0A2T3AMI1 (Uncharacterized protein)
Mixed, incl. Septum digestion after cytokinesis, and Apoptotic execution phase: A0A2T2ZS40 (Kinase-like domain-containing protein); A0A2T2ZV27 (Kinase-like domain-containing protein); A0A2T3A2T6 (C3H1-type domain-containing protein); A0A2T3A5R5 (Kinase-like domain-containing protein); A0A2T3A985 (Serine/threonine kinase); A0A2T3ADE0 (C2H2-type domain-containing protein); A0A2T3ADS6 (Conidiophore development protein hymA); A0A2T3AGJ0 (RAM signaling pathway protein); A0A2T3AHY1 (mRNA stability protein); A0A2T3AKX4 (Cell morphogenesis N-terminal-domain-containing protein); A0A2T3AMI1 (Uncharacterized protein)
Mixed, incl. Septum digestion after cytokinesis, and Leucine-rich repeats, typical (most populated) subfamily: A0A2T2ZV27 (Kinase-like domain-containing protein); A0A2T3A5R5 (Kinase-like domain-containing protein); A0A2T3A985 (Serine/threonine kinase); A0A2T3ADS6 (Conidiophore development protein hymA); A0A2T3AGJ0 (RAM signaling pathway protein); A0A2T3AKX4 (Cell morphogenesis N-terminal-domain-containing protein)
Mixed, incl. Mob1/phocein family, and Sporocarp development involved in sexual reproduction: A0A2T2ZW20 (WD40-repeat-containing domain protein); A0A2T3A2W7 (Mob1/phocein); A0A2T3A4K3 (Kinase-like domain-containing protein); A0A2T3AAN0 (Kinase-like domain-containing protein); A0A2T3AC92 (Uncharacterized protein)
Mixed, incl. PKMTs methylate histone lysines, and Nucleosome: A0A2T2ZSX3 (MYND-type domain-containing protein); A0A2T2ZT33 (Uncharacterized protein); A0A2T2ZTG9 (Uncharacterized protein); A0A2T2ZTT1 (Histone H2A); A0A2T2ZUG9 (SET domain-containing protein); A0A2T2ZV86 (Uncharacterized protein); A0A2T2ZVF4 (SET domain-containing protein); A0A2T2ZVT2 (Histone H4); A0A2T2ZWA8 (Uncharacterized protein); A0A2T2ZWY6 (Histone H4); A0A2T2ZX91 (Uncharacterized protein); A0A2T2ZXV4 (Histone H3); A0A2T2ZY39 (MYND-type domain-containing protein); A0A2T2ZY76 (JmjC domain-containing protein); A0A2T2ZYJ6 (SWD1-like protein); A0A2T2ZYT1 (Uncharacterized protein); A0A2T3A1G9 (SET domain-containing protein); A0A2T3A1T5 (Glucanase); A0A2T3A1U3 (Uncharacterized protein); A0A2T3A1Z8 (SET domain-containing protein); A0A2T3A2U0 (Uncharacterized protein); A0A2T3A2X2 (Fe2OG dioxygenase domain-containing protein); A0A2T3A314 (WD40-repeat-containing domain protein); A0A2T3A3M3 (Uncharacterized protein); A0A2T3A3N9 (SET domain-containing protein); A0A2T3A3V3 (Uncharacterized protein); A0A2T3A469 (SET domain-containing protein); A0A2T3A4T5 (PHD-type domain-containing protein); A0A2T3A5C9 (VEFS-Box domain-containing protein); A0A2T3A5H8 (Glucanase); A0A2T3A5P0 (Histone-fold-containing protein); A0A2T3A5Q1 (CrcB-like protein-domain-containing protein); A0A2T3A6C6 (Uncharacterized protein); A0A2T3A803 (Histone H2A); A0A2T3A858 (Histone H2B); A0A2T3ABE3 (Histone-lysine N-methyltransferase, H3 lysine-36 specific); A0A2T3ABI7 (Uncharacterized protein); A0A2T3ACJ2 (Uncharacterized protein); A0A2T3AD04 (Uncharacterized protein); A0A2T3AD73 (Uncharacterized protein); A0A2T3AEE8 (C2H2-type domain-containing protein); A0A2T3AEJ8 (PHD-type domain-containing protein); A0A2T3AES3 (Uncharacterized protein); A0A2T3AFG1 (SET domain-containing protein); A0A2T3AFK0 (Uncharacterized protein); A0A2T3AGL8 (Uncharacterized protein); A0A2T3AGU2 (Chromo domain-containing protein); A0A2T3AIP3 (Uncharacterized protein); A0A2T3AIR8 (BAH domain-containing protein); A0A2T3AIZ0 (Post-SET domain-containing protein); A0A2T3AK81 (Histone-lysine N-methyltransferase, H3 lysine-79 specific); A0A2T3AL30 (B30.2/SPRY domain-containing protein); A0A2T3AL87 (Histone-lysine N-methyltransferase, H3 lysine-4 specific); A0A2T3ALP9 (Uncharacterized protein); A0A2T3AM67 (Uncharacterized protein); A0A2T3AMM2 (WD40-repeat-containing domain protein); A0A2T3ANI6 (Uncharacterized protein)
PKMTs methylate histone lysines, and Nucleosome: A0A2T2ZTG9 (Uncharacterized protein); A0A2T2ZTT1 (Histone H2A); A0A2T2ZUG9 (SET domain-containing protein); A0A2T2ZV86 (Uncharacterized protein); A0A2T2ZVF4 (SET domain-containing protein); A0A2T2ZVT2 (Histone H4); A0A2T2ZWA8 (Uncharacterized protein); A0A2T2ZWY6 (Histone H4); A0A2T2ZX91 (Uncharacterized protein); A0A2T2ZXV4 (Histone H3); A0A2T2ZY76 (JmjC domain-containing protein); A0A2T2ZYJ6 (SWD1-like protein); A0A2T3A1G9 (SET domain-containing protein); A0A2T3A1T5 (Glucanase); A0A2T3A1U3 (Uncharacterized protein); A0A2T3A2U0 (Uncharacterized protein); A0A2T3A2X2 (Fe2OG dioxygenase domain-containing protein); A0A2T3A314 (WD40-repeat-containing domain protein); A0A2T3A3M3 (Uncharacterized protein); A0A2T3A3N9 (SET domain-containing protein); A0A2T3A3V3 (Uncharacterized protein); A0A2T3A469 (SET domain-containing protein); A0A2T3A4T5 (PHD-type domain-containing protein); A0A2T3A5C9 (VEFS-Box domain-containing protein); A0A2T3A5H8 (Glucanase); A0A2T3A5P0 (Histone-fold-containing protein); A0A2T3A5Q1 (CrcB-like protein-domain-containing protein); A0A2T3A6C6 (Uncharacterized protein); A0A2T3A803 (Histone H2A); A0A2T3A858 (Histone H2B); A0A2T3ABE3 (Histone-lysine N-methyltransferase, H3 lysine-36 specific); A0A2T3ABI7 (Uncharacterized protein); A0A2T3ACJ2 (Uncharacterized protein); A0A2T3AD04 (Uncharacterized protein); A0A2T3AD73 (Uncharacterized protein); A0A2T3AEE8 (C2H2-type domain-containing protein); A0A2T3AEJ8 (PHD-type domain-containing protein); A0A2T3AFG1 (SET domain-containing protein); A0A2T3AFK0 (Uncharacterized protein); A0A2T3AGL8 (Uncharacterized protein); A0A2T3AGU2 (Chromo domain-containing protein); A0A2T3AIP3 (Uncharacterized protein); A0A2T3AIR8 (BAH domain-containing protein); A0A2T3AIZ0 (Post-SET domain-containing protein); A0A2T3AK81 (Histone-lysine N-methyltransferase, H3 lysine-79 specific); A0A2T3AL30 (B30.2/SPRY domain-containing protein); A0A2T3AL87 (Histone-lysine N-methyltransferase, H3 lysine-4 specific); A0A2T3ALP9 (Uncharacterized protein); A0A2T3AM67 (Uncharacterized protein); A0A2T3AMM2 (WD40-repeat-containing domain protein); A0A2T3ANI6 (Uncharacterized protein)
PKMTs methylate histone lysines, and Nucleosome: A0A2T2ZTG9 (Uncharacterized protein); A0A2T2ZTT1 (Histone H2A); A0A2T2ZUG9 (SET domain-containing protein); A0A2T2ZVF4 (SET domain-containing protein); A0A2T2ZVT2 (Histone H4); A0A2T2ZWA8 (Uncharacterized protein); A0A2T2ZWY6 (Histone H4); A0A2T2ZX91 (Uncharacterized protein); A0A2T2ZXV4 (Histone H3); A0A2T2ZYJ6 (SWD1-like protein); A0A2T3A1G9 (SET domain-containing protein); A0A2T3A1T5 (Glucanase); A0A2T3A1U3 (Uncharacterized protein); A0A2T3A2U0 (Uncharacterized protein); A0A2T3A2X2 (Fe2OG dioxygenase domain-containing protein); A0A2T3A314 (WD40-repeat-containing domain protein); A0A2T3A3M3 (Uncharacterized protein); A0A2T3A3N9 (SET domain-containing protein); A0A2T3A3V3 (Uncharacterized protein); A0A2T3A469 (SET domain-containing protein); A0A2T3A4T5 (PHD-type domain-containing protein); A0A2T3A5C9 (VEFS-Box domain-containing protein); A0A2T3A5H8 (Glucanase); A0A2T3A5P0 (Histone-fold-containing protein); A0A2T3A6C6 (Uncharacterized protein); A0A2T3A803 (Histone H2A); A0A2T3A858 (Histone H2B); A0A2T3ABE3 (Histone-lysine N-methyltransferase, H3 lysine-36 specific); A0A2T3ACJ2 (Uncharacterized protein); A0A2T3AD04 (Uncharacterized protein); A0A2T3AEE8 (C2H2-type domain-containing protein); A0A2T3AEJ8 (PHD-type domain-containing protein); A0A2T3AFG1 (SET domain-containing protein); A0A2T3AFK0 (Uncharacterized protein); A0A2T3AGU2 (Chromo domain-containing protein); A0A2T3AIP3 (Uncharacterized protein); A0A2T3AIR8 (BAH domain-containing protein); A0A2T3AIZ0 (Post-SET domain-containing protein); A0A2T3AK81 (Histone-lysine N-methyltransferase, H3 lysine-79 specific); A0A2T3AL30 (B30.2/SPRY domain-containing protein); A0A2T3AL87 (Histone-lysine N-methyltransferase, H3 lysine-4 specific); A0A2T3ALP9 (Uncharacterized protein); A0A2T3AMM2 (WD40-repeat-containing domain protein); A0A2T3ANI6 (Uncharacterized protein)
PKMTs methylate histone lysines, and Nucleosome: A0A2T2ZTG9 (Uncharacterized protein); A0A2T2ZTT1 (Histone H2A); A0A2T2ZUG9 (SET domain-containing protein); A0A2T2ZVF4 (SET domain-containing protein); A0A2T2ZVT2 (Histone H4); A0A2T2ZWA8 (Uncharacterized protein); A0A2T2ZWY6 (Histone H4); A0A2T2ZX91 (Uncharacterized protein); A0A2T2ZXV4 (Histone H3); A0A2T2ZYJ6 (SWD1-like protein); A0A2T3A1G9 (SET domain-containing protein); A0A2T3A1T5 (Glucanase); A0A2T3A1U3 (Uncharacterized protein); A0A2T3A2X2 (Fe2OG dioxygenase domain-containing protein); A0A2T3A314 (WD40-repeat-containing domain protein); A0A2T3A3M3 (Uncharacterized protein); A0A2T3A3V3 (Uncharacterized protein); A0A2T3A469 (SET domain-containing protein); A0A2T3A4T5 (PHD-type domain-containing protein); A0A2T3A5C9 (VEFS-Box domain-containing protein); A0A2T3A5P0 (Histone-fold-containing protein); A0A2T3A6C6 (Uncharacterized protein); A0A2T3A803 (Histone H2A); A0A2T3A858 (Histone H2B); A0A2T3ABE3 (Histone-lysine N-methyltransferase, H3 lysine-36 specific); A0A2T3ACJ2 (Uncharacterized protein); A0A2T3AD04 (Uncharacterized protein); A0A2T3AEJ8 (PHD-type domain-containing protein); A0A2T3AFG1 (SET domain-containing protein); A0A2T3AFK0 (Uncharacterized protein); A0A2T3AIP3 (Uncharacterized protein); A0A2T3AIR8 (BAH domain-containing protein); A0A2T3AIZ0 (Post-SET domain-containing protein); A0A2T3AK81 (Histone-lysine N-methyltransferase, H3 lysine-79 specific); A0A2T3AL30 (B30.2/SPRY domain-containing protein); A0A2T3AL87 (Histone-lysine N-methyltransferase, H3 lysine-4 specific); A0A2T3ALP9 (Uncharacterized protein); A0A2T3AMM2 (WD40-repeat-containing domain protein); A0A2T3ANI6 (Uncharacterized protein)
PKMTs methylate histone lysines, and Structural constituent of chromatin: A0A2T2ZTG9 (Uncharacterized protein); A0A2T2ZTT1 (Histone H2A); A0A2T2ZVT2 (Histone H4); A0A2T2ZWA8 (Uncharacterized protein); A0A2T2ZWY6 (Histone H4); A0A2T2ZXV4 (Histone H3); A0A2T2ZYJ6 (SWD1-like protein); A0A2T3A1T5 (Glucanase); A0A2T3A1U3 (Uncharacterized protein); A0A2T3A2X2 (Fe2OG dioxygenase domain-containing protein); A0A2T3A314 (WD40-repeat-containing domain protein); A0A2T3A3M3 (Uncharacterized protein); A0A2T3A3V3 (Uncharacterized protein); A0A2T3A469 (SET domain-containing protein); A0A2T3A4T5 (PHD-type domain-containing protein); A0A2T3A5C9 (VEFS-Box domain-containing protein); A0A2T3A5P0 (Histone-fold-containing protein); A0A2T3A6C6 (Uncharacterized protein); A0A2T3A803 (Histone H2A); A0A2T3A858 (Histone H2B); A0A2T3ABE3 (Histone-lysine N-methyltransferase, H3 lysine-36 specific); A0A2T3ACJ2 (Uncharacterized protein); A0A2T3AEJ8 (PHD-type domain-containing protein); A0A2T3AFG1 (SET domain-containing protein); A0A2T3AFK0 (Uncharacterized protein); A0A2T3AIP3 (Uncharacterized protein); A0A2T3AIR8 (BAH domain-containing protein); A0A2T3AIZ0 (Post-SET domain-containing protein); A0A2T3AL30 (B30.2/SPRY domain-containing protein); A0A2T3AL87 (Histone-lysine N-methyltransferase, H3 lysine-4 specific); A0A2T3AMM2 (WD40-repeat-containing domain protein); A0A2T3ANI6 (Uncharacterized protein)
